Organism: Ignavibacteriales bacterium, genome GCA_015709675.1 (Other_Bacteria); 9 of 9 orthologous groups of one pathway present.

- LpxA, Acyl-[acyl carrier protein]--UDP-N-acetylglucosamine O-acyltransferase (COG1043; EC 2.3.1.129): HRU80_06275 (QOJ28500.1, 265 aa)
- LpxC, UDP-3-O-acyl-N-acetylglucosamine deacetylase (COG0774; EC 3.5.1.108): HRU80_06270 (QOJ28499.1, 467 aa)
- LpxD, UDP-3-O-[3-hydroxymyristoyl] glucosamine N-acyltransferase (COG1044; EC 2.3.1.191): HRU80_06135 (QOJ28472.1, 346 aa), HRU80_15390 (QOJ30181.1, 214 aa), HRU80_15785 (QOJ30252.1, 423 aa)
- LpxB, Lipid A disaccharide synthetase (COG0763; EC 2.4.1.182): HRU80_16025 (QOJ30296.1, 384 aa)
- LpxK, Tetraacyldisaccharide-1-P 4'-kinase (Lipid A 4'-kinase) (COG1663; EC 2.7.1.130): HRU80_16015 (QOJ30586.1, 346 aa)
- KdsA, 3-deoxy-D-manno-octulosonic acid (KDO) 8-phosphate synthase (COG2877; EC 2.5.1.55): HRU80_13005 (QOJ29741.1, 269 aa)
- KdsB, CMP-2-keto-3-deoxyoctulosonic acid synthetase (COG1212; EC 2.7.7.38): HRU80_07620 (QOJ28757.1, 249 aa)
- KdtA, 3-deoxy-D-manno-octulosonic-acid transferase (COG1519; EC 2.4.99.12;EC 2.4.99.13): HRU80_02140 (QOJ27729.1, 429 aa)
- LpxP, Palmitoleoyl-ACP: Kdo2-lipid-IV acyltransferase (COG1560; EC 2.3.1.242): HRU80_06450 (QOJ28534.1, 289 aa)

Pathway or system: Lipid A biosynthesis.
